Propanoate metabolism - Candidatus Ruthia endofausta
KEGG pathway reo00640
Organism: Candidatus Ruthia endofausta (Prokaryotes > Bacteria > other Gammaproteobacteria > Ruthturnera)
Projected from a reference pathway through KEGG orthologs, so not all of it need apply to this organism.
Class: Metabolism > Carbohydrate metabolism

## Reactions
Oxaloacetate + Propanoyl-CoA <=> 2-Methylcitrate. 2-Methylcitrate + CoA <=> Propanoyl-CoA + Oxaloacetate + H2O (R00931, EC 2.3.3.5). Catalysed by 2-methylcitrate synthase: HUE58_05530.
(Z)-But-2-ene-1,2,3-tricarboxylate <=> (2S,3R)-3-Hydroxybutane-1,2,3-tricarboxylate. (2S,3R)-3-Hydroxybutane-1,2,3-tricarboxylate <=> (Z)-But-2-ene-1,2,3-tricarboxylate + H2O (R04425, EC 4.2.1.99). Catalysed by aconitate hydratase 2 / 2-methylisocitrate dehydratase: acnB (HUE58_05055).
(2S,3R)-3-Hydroxybutane-1,2,3-tricarboxylate <=> Succinate. (2S,3R)-3-Hydroxybutane-1,2,3-tricarboxylate <=> Pyruvate + Succinate (R00409, EC 4.1.3.30). Catalysed by isocitrate/methylisocitrate lyase: aceA (HUE58_02460).
Propanoyl-CoA <=> Propionyladenylate. Propionyladenylate + CoA <=> AMP + Propanoyl-CoA (R00926, EC 6.2.1.1). Catalysed by acetyl-CoA synthetase: acs (HUE58_01560).
Propionyladenylate <=> Propanoate. ATP + Propanoate <=> Diphosphate + Propionyladenylate (R01354, EC 6.2.1.1). Catalysed by acetyl-CoA synthetase: acs.
Enzyme N6-(dihydrolipoyl)lysine => Enzyme N6-(lipoyl)lysine. Enzyme N6-(dihydrolipoyl)lysine + NAD+ <=> Enzyme N6-(lipoyl)lysine + NADH + H+ (R07618, EC 1.8.1.4). Catalysed by dihydrolipoyl dehydrogenase: lpdA (HUE58_04830).
Acetyl-CoA => Malonyl-CoA. ATP + Acetyl-CoA + HCO3- <=> ADP + Orthophosphate + Malonyl-CoA (R00742, EC 6.4.1.2). Catalysed by acetyl-CoA carboxylase, biotin carboxylase subunit: accC (HUE58_05510); acetyl-CoA carboxylase carboxyl transferase subunit alpha: HUE58_06440; acetyl-CoA carboxylase carboxyl transferase subunit beta: HUE58_05305; acetyl-CoA carboxylase biotin carboxyl carrier protein: HUE58_05505.
Succinate <=> Succinyl-CoA. ATP + Succinate + CoA <=> ADP + Orthophosphate + Succinyl-CoA (R00405, EC 6.2.1.5). Catalysed by succinyl-CoA synthetase alpha subunit: sucD (HUE58_06605); succinyl-CoA synthetase beta subunit: sucC (HUE58_06610).

## Compounds on the reference map, across all species
Acetyl-CoA; Succinate; Thiamin diphosphate; Malonyl-CoA; Succinyl-CoA; beta-Alanine; Propanoyl-CoA; 2-Oxobutanoate; Glycerone phosphate; Propanoate; (S)-Lactate; 3-Oxopropanoate; (S)-Lactaldehyde; Propanal; Acrylic acid; Methylglyoxal; Propane-1,2-diol; (S)-Methylmalonyl-CoA; Propynoate; Lactoyl-CoA; Propenoyl-CoA; 3-Hydroxypropanoate; (R)-Methylmalonyl-CoA; Methylmalonate; 2-Methylcitrate; beta-Alanyl-CoA; Propanoyl phosphate; (Z)-But-2-ene-1,2,3-tricarboxylate; (2S,3R)-3-Hydroxybutane-1,2,3-tricarboxylate; Hydroxyacetone; 3-Hydroxypropionyl-CoA; Propane-1-ol; Propionyladenylate; 2-Hydroxybutanoic acid; 3-Oxopropionyl-CoA; (S)-Methylmalonate semialdehyde; Enzyme N6-(lipoyl)lysine; Enzyme N6-(dihydrolipoyl)lysine; 2-(alpha-Hydroxypropyl)thiamine diphosphate; Enzyme N6-(S-propyldihydrolipoyl)lysine; 2-Methyl-trans-aconitate

## Related pathways
Glycolysis / Gluconeogenesis; Citrate cycle (TCA cycle); Glycine, serine and threonine metabolism; Cysteine and methionine metabolism; Valine, leucine and isoleucine degradation; beta-Alanine metabolism; Pyruvate metabolism; C5-Branched dibasic acid metabolism; Pantothenate and CoA biosynthesis
